Protoheme biosynthesis in Streptomyces qinzhouensis

Class: Porphyrin-containing compound metabolism. Proteins placed by automatic annotation (unreviewed entries).

Member: coproporphyrinogen III oxidase (coproporphyrin-forming) (EC 1.3.3.15). Genes: hemG (FQU76_27015, A0A5B8JDJ3)
  coproporphyrinogen III + 3 O2 = coproporphyrin III + 3 H2O2 [RHEA:43436]
Member: coproporphyrin ferrochelatase (EC 4.99.1.9). Genes: cpfC (FQU76_26660, A0A5B8JNX8)
  Fe-coproporphyrin III + 2 H(+) = coproporphyrin III + Fe(2+) [RHEA:49572]
